Alpha-ribazole biosynthesis in Candidatus Nitrospira nitrificans

Class: Nucleoside biosynthesis. Proteins placed by automatic annotation (unreviewed entries).

Sub-pathway: alpha-ribazole from 5,6-dimethylbenzimidazole
Step 1 of 2: nicotinate-nucleotide--dimethylbenzimidazole phosphoribosyltransferase (EC 2.4.2.21). Genes: cobT (COMA2_60112, A0A0S4LR52)
  5,6-dimethylbenzimidazole + nicotinate beta-D-ribonucleotide = alpha-ribazole 5'-phosphate + nicotinate + H(+) [RHEA:11196]
